Organism: Vibrio sinaloensis DSM 21326. Proteins placed by automatic annotation (unreviewed entries).

Member: enoyl-[acyl-carrier-protein] reductase (NADH) (EC 1.3.1.9); trans-2-enoyl-CoA reductase (NAD(+)) (EC 1.3.1.44). Genes: fabV (VISI1226_16178, E8M5U3), fabV (VISI1226_13601, E8M6W6)
  a 2,3-saturated acyl-[ACP] + NAD(+) = a (2E)-enoyl-[ACP] + NADH + H(+) [RHEA:10240]
  a 2,3-saturated acyl-CoA + NAD(+) = a (2E)-enoyl-CoA + NADH + H(+) [RHEA:18177]
Member: beta-ketoacyl-[acyl-carrier-protein] synthase III (EC 2.3.1.180). Genes: fabH (VISI1226_01320, E8M5D0), fabH (VISI1226_21354, E8MBJ1)
  malonyl-[ACP] + acetyl-CoA + H(+) = 3-oxobutanoyl-[ACP] + CO2 + CoA [RHEA:12080]
Member: 3-hydroxyacyl-[acyl-carrier-protein] dehydratase (EC 4.2.1.59); trans-2-decenoyl-[acyl-carrier-protein] isomerase (EC 5.3.3.14). Genes: fabA (VISI1226_13803, E8M8Q6)
  a (3R)-hydroxyacyl-[ACP] = a (2E)-enoyl-[ACP] + H2O [RHEA:13097]
  (3R)-hydroxydecanoyl-[ACP] = (2E)-decenoyl-[ACP] + H2O [RHEA:41860]
  (2E)-decenoyl-[ACP] = (3Z)-decenoyl-[ACP] [RHEA:23568]
Member: 3-oxoacyl-[acyl-carrier-protein] reductase (EC 1.1.1.100). Genes: fabG (VISI1226_21364, E8MBJ3)
  a (3R)-hydroxyacyl-[ACP] + NADP(+) = a 3-oxoacyl-[ACP] + NADPH + H(+) [RHEA:17397]
Member: beta-ketoacyl-[acyl-carrier-protein] synthase I (EC 2.3.1.41). Genes: VISI1226_11204 (E8M3P2)
  a fatty acyl-[ACP] + malonyl-[ACP] + H(+) = a 3-oxoacyl-[ACP] + holo-[ACP] + CO2 [RHEA:22836]
  (3Z)-decenoyl-[ACP] + malonyl-[ACP] + H(+) = 3-oxo-(5Z)-dodecenoyl-[ACP] + holo-[ACP] + CO2 [RHEA:54940]
Member: beta-ketoacyl-[acyl-carrier-protein] synthase I (EC 2.3.1.41); beta-ketoacyl-[acyl-carrier-protein] synthase II (EC 2.3.1.179). Genes: VISI1226_21374 (E8MBJ5)
  a fatty acyl-[ACP] + malonyl-[ACP] + H(+) = a 3-oxoacyl-[ACP] + holo-[ACP] + CO2 [RHEA:22836]
  (9Z)-hexadecenoyl-[ACP] + malonyl-[ACP] + H(+) = 3-oxo-(11Z)-octadecenoyl-[ACP] + holo-[ACP] + CO2 [RHEA:55040]
Other members. Genes: VISI1226_12671 (E8M2Y1), VISI1226_12686 (E8M2Y4), acpP (VISI1226_12736, E8M2Z4), VISI1226_14741 (E8M9X3), acpP (VISI1226_21369, E8MBJ4)

Pathway: fatty acid biosynthesis (lipid metabolism) in Vibrio sinaloensis DSM 21326.
